1,4-dihydroxy-2-naphthoate biosynthesis in Echinicola vietnamensis DSM 17526

Class: Quinol/quinone metabolism. Proteins placed by automatic annotation (unreviewed entries).

Sub-pathway: 1,4-dihydroxy-2-naphthoate from chorismate
Step 2 of 7: 2-succinyl-5-enolpyruvyl-6-hydroxy-3-cyclohexene-1-carboxylic-acid synthase (EC 2.2.1.9). Genes: menD (Echvi_2344, L0FZ78), menD (Echvi_4413, L0G4Y6)
  isochorismate + 2-oxoglutarate + H(+) = 5-enolpyruvoyl-6-hydroxy-2-succinyl-cyclohex-3-ene-1-carboxylate + CO2 [RHEA:25593]
Step 6 of 7: 1,4-dihydroxy-2-naphthoyl-CoA synthase (EC 4.1.3.36). Genes: menB (Echvi_2341, L0FXH3)
  2-succinylbenzoyl-CoA + H(+) = 1,4-dihydroxy-2-naphthoyl-CoA + H2O [RHEA:26562]
